beta-Lactam resistance - Vreelandella sp. SM1641
KEGG pathway vrs01501
Organism: Vreelandella sp. SM1641 (Prokaryotes > Bacteria > other Gammaproteobacteria > Vreelandella)
Projected from a reference pathway through KEGG orthologs, so not all of it need apply to this organism.
Class: Human Diseases > Drug resistance: antimicrobial

## Interactions and regulation (reference wiring, genes placed by orthology)
Key: -> activation, -| inhibition, => induced expression, =| repressed expression, --- binding, -+- dissociation, ..> indirect effect, -/- lost interaction, ... state change.
UDPMurNAc(oyl-L-Ala-D-gamma-Glu-L-Lys-D-Ala-D-Ala) -| V8F66_00935 [ampR]
V8F66_00935 [ampR] =| ampC
V8F66_05770 [nalD]/V8F66_18400 [nalD] =| V8F66_05750 [acrA]/V8F66_07370 [acrA]/V8F66_13405 [acrA]; V8F66_05755 [acrB]/V8F66_07365 [acrB]/V8F66_13410 [acrB]; V8F66_18675 [oprM]
V8F66_04085 [adeS] -> V8F66_04095 [adeA]; V8F66_04100 [adeB] (indirect effect)
ampC -| beta-Lactam antibiotics
beta-Lactam antibiotics -| V8F66_03545 [mrcA]; mrdA; V8F66_08420 [ftsI]; the complex of V8F66_05755 [acrB] group (V8F66_05755 [acrB], V8F66_07365 [acrB], V8F66_13410 [acrB], V8F66_04100 [adeB]) + V8F66_05750 [acrA] group (V8F66_05750 [acrA], V8F66_07370 [acrA], V8F66_13405 [acrA], V8F66_04095 [adeA]) + V8F66_05745 [tolC]/V8F66_18675 [oprM]
beta-Lactam antibiotics -> V8F66_09360 [ampG] (indirect effect)
V8F66_09360 [ampG] -> nagZ (indirect effect)
nagZ -| V8F66_00935 [ampR] (indirect effect)
V8F66_17725 [penP] -| beta-Lactam antibiotics
V8F66_04090 [adeR] -> V8F66_04095 [adeA]; V8F66_04100 [adeB] (indirect effect)

## Genes
V8F66_09360: MFS transporter [K08218]
nagZ (V8F66_11735): (GenBank) beta-N-acetylhexosaminidase [K01207; EC 3.2.1.52]
V8F66_00935: LysR family transcriptional regulator [K17850]
ampC (V8F66_00930): (GenBank) class C beta-lactamase [K01467; EC 3.5.2.6]
V8F66_17725: serine hydrolase [K17836; EC 3.5.2.6]
V8F66_05770: TetR family transcriptional regulator [K18135]
V8F66_18400: TetR family transcriptional regulator [K18135]
V8F66_05750: efflux RND transporter periplasmic adaptor subunit [K03585]
V8F66_07370: efflux RND transporter periplasmic adaptor subunit [K03585]
V8F66_13405: efflux RND transporter periplasmic adaptor subunit [K03585]
V8F66_05755: efflux RND transporter permease subunit [K18138]
V8F66_07365: efflux RND transporter permease subunit [K18138]
V8F66_13410: efflux RND transporter permease subunit [K18138]
V8F66_18675: TolC family protein [K18139]
V8F66_04085: ATP-binding protein [K18143; EC 2.7.13.3]
V8F66_04090: response regulator [K18144]
V8F66_04095: efflux RND transporter periplasmic adaptor subunit [K18145]
V8F66_04100: multidrug efflux RND transporter permease subunit [K18146]
V8F66_05745: TolC family outer membrane protein [K12340]
V8F66_03545: penicillin-binding protein 1A [K05366; EC 2.4.99.28, 3.4.16.4]
mrdA (V8F66_12275): (GenBank) penicillin-binding protein 2 [K05515; EC 3.4.16.4]
V8F66_08420: penicillin-binding transpeptidase domain-containing protein [K03587; EC 3.4.16.4]

## Modules complete in this genome
Multidrug resistance, efflux pump AdeABC (M00649)
